Protein lipoylation via endogenous pathway in Marilutibacter spongiae

Class: Protein modification. Proteins placed by automatic annotation (unreviewed entries).

Sub-pathway: protein N(6)-(lipoyl)lysine from octanoyl-[acyl-carrier-protein]
Step 1 of 2: lipoyl(octanoyl) transferase (EC 2.3.1.181). Genes: lipB (H4F98_09895, A0A7W3Y6F7)
  octanoyl-[ACP] + L-lysyl-[protein] = N(6)-octanoyl-L-lysyl-[protein] + holo-[ACP] + H(+) [RHEA:17665]
Step 2 of 2: lipoyl synthase (EC 2.8.1.8). Genes: lipA (H4F98_09900, A0A7W3Y654)
  [[Fe-S] cluster scaffold protein carrying a second [4Fe-4S](2+) cluster] + N(6)-octanoyl-L-lysyl-[protein] + 2 oxidized [2Fe-2S]-[ferredoxin] + 2 S-adenosyl-L-methionine + 4 H(+) = [[Fe-S] cluster scaffold protein] + N(6)-[(R)-dihydrolipoyl]-L-lysyl-[protein] + 4 Fe(3+) + 2 hydrogen sulfide + 2 5'-deoxyadenosine + 2 L-methionine + 2 reduced [2Fe-2S]-[ferredoxin] [RHEA:16585]
